Organism: Schumannella luteola. Proteins placed by automatic annotation (unreviewed entries).

Other members. Genes: BJ979_001930 (A0A852YDE0)

Pathway: protein glycosylation (protein modification) in Schumannella luteola.
